One subsystem of EMBL GEMs Microbacterium trichothecenolyticum DSM 8608, a genome-scale metabolic model of Microbacterium trichothecenolyticum DSM 8608: 11 reactions and 6 genes.
The model file names no subsystems; reactions are grouped by the subsystem or pathway that their identifiers have in BiGG, VMH, KEGG or MetaCyc, so a group may be only a fragment of its pathway.

1. Aldehyde dehydrogenase  propanal  NAD
   H2O + NAD+ + Propanal => 2 H+ + NADH + Propionate (n-C3:0)  (cytosol)
   Genes: WP_045297361.1

2. Aldehyde dehydrogenase  aminoacetaldehyde  NAD
   H2O + NAD+ + Aminoacetaldehyde => Glycine + H+ + NADH  (cytosol)
   Genes: WP_045297361.1

3. Aldehyde dehydrogenase  hexanal  NAD, EC 1.2.1.3, 1.2.1.36, 1.2.1.48
   H2O + NAD+ + Hexanal => 2 H+ + Hexanoate (n-C6:0) + NADH  (cytosol)
   Genes: WP_045297361.1

4. Arabinose reductase, EC 1.1.1.2, 1.1.1.21
   L-Arabinose + H+ + NADPH <=> NADP+ + L Arabinitol  (cytosol)
   Genes: WP_045296591.1

5. Beta glucosidase  cellobiose, EC 3.2.1.21, 3.2.1.74
   H2O + Cellobiose => 2 D-Glucose  (extracellular space)
   Genes: WP_052676763.1

6. Beta glucosidase  methyl alpha D glucoside, EC 3.2.1.21
   H2O + Alpha Methyl D glucoside => D-Glucose + Methanol  (extracellular space)
   Genes: WP_052676763.1

7. Beta glucosidase, EC 3.2.1.21
   H2O + Beta Methylglucoside => D-Glucose + Methanol  (extracellular space)
   Genes: WP_052676763.1

8. FORAMD, EC 3.5.1.49
   H2O + Formamide => Formate + Ammonium  (cytosol)
   Genes: WP_045300264.1

9. Inositol catabolic reactions  lumped
   ATP + 2-Inosose => ADP + Dihydroxyacetone phosphate + 2 H+ + Malonate semialdehyde  (cytosol)

10. Alpha N arabinofuranosidase
   3 H2O + Alpha L Arabinan => 3 L-Arabinose  (extracellular space)
   Genes: WP_045297001.1 or WP_045301806.1

11. B phosphoglucomutase, EC 5.4.2.6
   Beta D glucose 6 phosphate <=> Beta D Glucose 1 phosphate  (cytosol)

Genes: WP_045297361.1, WP_045296591.1, WP_052676763.1, WP_045300264.1, WP_045297001.1, WP_045301806.1

Subsystem: Carbohydrates and related molecules